# beta-Lactam resistance - Croceimicrobium hydrocarbonivorans
KEGG pathway chyd01501
Organism: Croceimicrobium hydrocarbonivorans (Prokaryotes > Bacteria > Bacteroidota > Croceimicrobium)
Genes are placed on KEGG's reference pathway by orthology. The organism may not use every step.
Class: Human Diseases > Drug resistance: antimicrobial

The beta-lactam antibiotics are the most widely used group of antibiotics, which exert their effect by interfering with the structural crosslinking of peptidoglycans in bacterial cell walls. Over the past decades, a rapid increase in the number of beta-lactam-resistant clinical isolates is observed. Bacterial resistance to beta-lactam antibiotics can be achieved by any of the following strategies: producing inactivating enzymes called beta-lactamases, altering the beta-lactam targets of penicillin-binding proteins (PBPs), reducing transport of beta-lactams into the periplasmic space via changes in porins, and using the mechanisms for exclusion of beta-lactams by way of efflux pumps. Resistance may result from intrinsic properties of organisms, through gene mutations, and through plasmid- and transposon-specified genes.

Interactions and regulation (reference wiring, genes placed by orthology)
Key: -> activation, -| inhibition, => induced expression, =| repressed expression, --- binding, -+- dissociation, ..> indirect effect, -/- lost interaction, ... state change.
H4K34_14545 [nagZ] -| H4K34_02975 [blaI] (indirect effect)
bla -| beta-Lactam antibiotics
beta-Lactam antibiotics -| H4K34_09000 [mrcA]/H4K34_14135 [mrcA]; mrdA; H4K34_05875 [ftsI]; the complex of H4K34_07845 [acrA]/H4K34_09260 [acrA] + H4K34_07165 [tolC] group (H4K34_07165 [tolC], H4K34_07810 [tolC], H4K34_10835 [tolC], H4K34_09265 [tolC], H4K34_07855 [oprM])

Genes
H4K34_14545: serine hydrolase [K01207; EC 3.2.1.52]
H4K34_02975: BlaI/MecI/CopY family transcriptional regulator [K02171]
H4K34_07845: efflux RND transporter periplasmic adaptor subunit [K03585]
H4K34_09260: efflux RND transporter periplasmic adaptor subunit [K03585]
H4K34_07855: efflux transporter outer membrane subunit [K18139]
H4K34_07165: TolC family protein [K12340]
H4K34_07810: TolC family protein [K12340]
H4K34_10835: TolC family protein [K12340]
H4K34_09265: TolC family protein [K12340]
H4K34_09000: transglycosylase domain-containing protein [K05366; EC 2.4.99.28, 3.4.16.4]
H4K34_14135: penicillin-binding protein [K05366; EC 2.4.99.28, 3.4.16.4]
mrdA (H4K34_00930): penicillin-binding protein 2 [K05515; EC 3.4.16.4]
H4K34_05875: transpeptidase family protein [K03587; EC 3.4.16.4]
bla (H4K34_05465): subclass B1 metallo-beta-lactamase [K17837; EC 3.5.2.6]
